Protein lipoylation via exogenous pathway in Ephemerocybe angulata

Class: Protein modification. Proteins placed by automatic annotation (unreviewed entries).

Other members. Genes: DFP72DRAFT_551957 (A0A8H6HKZ7), DFP72DRAFT_915163 (A0A8H6HND8)
